One subsystem of AGORA2 Roseburia inulinivorans ERR1022293, a genome-scale metabolic model of Roseburia inulinivorans ERR1022293, version 2.01: 125 reactions and 84 genes.

1. S-Propane-1,2-diol facilitated transport
   (S)-propane-1,2-diol [extracellular space] ⇌ (S)-propane-1,2-diol [cytosol]

2. N-Acetyl-D-glucosamine transport via PEP:Pyr PTS, EC 2.7.1.69
   N-acetyl-D-glucosamine [extracellular space] + Phosphoenolpyruvate [cytosol] → N-acetyl-D-glucosamine 6-phosphate(2-) [cytosol] + Pyruvate [cytosol]
   Genes: unknown genes and (ERR1022293.contigs.RAST.CDS.2765 or ERR1022293.contigs.RAST.CDS.3375) and ERR1022293.contigs.RAST.CDS.2091

3. acetate transporter
   Acetate [extracellular space] ⇌ Acetate [cytosol]

4. Adenosylcobalamin transport via ABC system
   Adenosylcobalamin [extracellular space] + ATP [cytosol] + H2O [cytosol] → Adenosylcobalamin [cytosol] + ADP [cytosol] + H+ [cytosol] + phosphate [cytosol]
   Genes: ERR1022293.contigs.RAST.CDS.1897 and ERR1022293.contigs.RAST.CDS.1895 and ERR1022293.contigs.RAST.CDS.1896

5. L-alanyl-L-aspartate transport via ABC system
   L-alanyl-L-aspartate [extracellular space] + ATP [cytosol] + H2O [cytosol] → ADP [cytosol] + L-alanyl-L-aspartate [cytosol] + H+ [cytosol] + phosphate [cytosol]
   Genes: (ERR1022293.contigs.RAST.CDS.832 or ERR1022293.contigs.RAST.CDS.2441) or (ERR1022293.contigs.RAST.CDS.834 or ERR1022293.contigs.RAST.CDS.3448) or (ERR1022293.contigs.RAST.CDS.3450 or ERR1022293.contigs.RAST.CDS.833) or ERR1022293.contigs.RAST.CDS.2444 or (ERR1022293.contigs.RAST.CDS.3451 or ERR1022293.contigs.RAST.CDS.836)

6. L-alanyl-L-glutamine transport via ABC system
   L-alanyl-L-glutamine [extracellular space] + ATP [cytosol] + H2O [cytosol] → ADP [cytosol] + L-alanyl-L-glutamine [cytosol] + H+ [cytosol] + phosphate [cytosol]
   Genes: (ERR1022293.contigs.RAST.CDS.832 or ERR1022293.contigs.RAST.CDS.2441) or (ERR1022293.contigs.RAST.CDS.3448 or ERR1022293.contigs.RAST.CDS.834) or (ERR1022293.contigs.RAST.CDS.833 or ERR1022293.contigs.RAST.CDS.3450) or ERR1022293.contigs.RAST.CDS.2444 or (ERR1022293.contigs.RAST.CDS.836 or ERR1022293.contigs.RAST.CDS.3451)

7. L-alanyl-L-glutamate transport via ABC system
   L-alanyl-L-glutamate [extracellular space] + ATP [cytosol] + H2O [cytosol] → ADP [cytosol] + L-alanyl-L-glutamate [cytosol] + H+ [cytosol] + phosphate [cytosol]
   Genes: (ERR1022293.contigs.RAST.CDS.832 or ERR1022293.contigs.RAST.CDS.2441) or (ERR1022293.contigs.RAST.CDS.3448 or ERR1022293.contigs.RAST.CDS.834) or (ERR1022293.contigs.RAST.CDS.3450 or ERR1022293.contigs.RAST.CDS.833) or ERR1022293.contigs.RAST.CDS.2444 or (ERR1022293.contigs.RAST.CDS.836 or ERR1022293.contigs.RAST.CDS.3451)

8. L-alanylglycine transport via ABC system
   L-alanylglycine [extracellular space] + ATP [cytosol] + H2O [cytosol] → ADP [cytosol] + L-alanylglycine [cytosol] + H+ [cytosol] + phosphate [cytosol]
   Genes: (ERR1022293.contigs.RAST.CDS.2441 or ERR1022293.contigs.RAST.CDS.832) or (ERR1022293.contigs.RAST.CDS.3448 or ERR1022293.contigs.RAST.CDS.834) or (ERR1022293.contigs.RAST.CDS.3450 or ERR1022293.contigs.RAST.CDS.833) or ERR1022293.contigs.RAST.CDS.2444 or (ERR1022293.contigs.RAST.CDS.836 or ERR1022293.contigs.RAST.CDS.3451)

9. L-alanyl-L-histidine transport via ABC system
   L-alanyl-L-histidine [extracellular space] + ATP [cytosol] + H2O [cytosol] → ADP [cytosol] + L-alanyl-L-histidine [cytosol] + H+ [cytosol] + phosphate [cytosol]
   Genes: (ERR1022293.contigs.RAST.CDS.2441 or ERR1022293.contigs.RAST.CDS.832) or (ERR1022293.contigs.RAST.CDS.834 or ERR1022293.contigs.RAST.CDS.3448) or (ERR1022293.contigs.RAST.CDS.833 or ERR1022293.contigs.RAST.CDS.3450) or ERR1022293.contigs.RAST.CDS.2444 or (ERR1022293.contigs.RAST.CDS.836 or ERR1022293.contigs.RAST.CDS.3451)

10. L-alanyl-L-leucine transport via ABC system
   L-alanyl-L-leucine [extracellular space] + ATP [cytosol] + H2O [cytosol] → ADP [cytosol] + L-alanyl-L-leucine [cytosol] + H+ [cytosol] + phosphate [cytosol]
   Genes: (ERR1022293.contigs.RAST.CDS.832 or ERR1022293.contigs.RAST.CDS.2441) or (ERR1022293.contigs.RAST.CDS.834 or ERR1022293.contigs.RAST.CDS.3448) or (ERR1022293.contigs.RAST.CDS.3450 or ERR1022293.contigs.RAST.CDS.833) or ERR1022293.contigs.RAST.CDS.2444 or (ERR1022293.contigs.RAST.CDS.3451 or ERR1022293.contigs.RAST.CDS.836)

11. L-alanyl-L-threonine transport via ABC system
   L-alanyl-L-threonine [extracellular space] + ATP [cytosol] + H2O [cytosol] → ADP [cytosol] + L-alanyl-L-threonine [cytosol] + H+ [cytosol] + phosphate [cytosol]
   Genes: (ERR1022293.contigs.RAST.CDS.832 or ERR1022293.contigs.RAST.CDS.2441) or (ERR1022293.contigs.RAST.CDS.834 or ERR1022293.contigs.RAST.CDS.3448) or (ERR1022293.contigs.RAST.CDS.833 or ERR1022293.contigs.RAST.CDS.3450) or ERR1022293.contigs.RAST.CDS.2444 or (ERR1022293.contigs.RAST.CDS.3451 or ERR1022293.contigs.RAST.CDS.836)

12. L-Alanine Reversible Transport via Proton Symport
   L-alanine [extracellular space] + H+ [extracellular space] ⇌ L-alanine [cytosol] + H+ [cytosol]

13. arbutin transport via PEP:Pyr PTS
   Arbutin [extracellular space] + Phosphoenolpyruvate [cytosol] → Arbutin 6-phosphate [cytosol] + Pyruvate [cytosol]
   Genes: (ERR1022293.contigs.RAST.CDS.3375 or ERR1022293.contigs.RAST.CDS.2765) and unknown genes and ERR1022293.contigs.RAST.CDS.2091 and unknown gene

14. L-arabinose transport via ABC system, EC 3.6.3.17
   L-arabinose [extracellular space] + ATP [cytosol] + H2O [cytosol] → ADP [cytosol] + L-arabinose [cytosol] + H+ [cytosol] + phosphate [cytosol]
   Genes: ((ERR1022293.contigs.RAST.CDS.1131 or ERR1022293.contigs.RAST.CDS.509 or ERR1022293.contigs.RAST.CDS.591) and (ERR1022293.contigs.RAST.CDS.507 or ERR1022293.contigs.RAST.CDS.1129) and (ERR1022293.contigs.RAST.CDS.614 or ERR1022293.contigs.RAST.CDS.508 or ERR1022293.contigs.RAST.CDS.1130 or ERR1022293.contigs.RAST.CDS.590)) or ERR1022293.contigs.RAST.CDS.1784

15. Biotin transport via ABC system
   ATP [cytosol] + Biotin [extracellular space] + H2O [cytosol] → ADP [cytosol] + Biotin [cytosol] + H+ [cytosol] + phosphate [cytosol]
   Genes: ERR1022293.contigs.RAST.CDS.2873

16. Butyrate Transport via Proton Symport, Reversible
   Butyrate [extracellular space] + H+ [extracellular space] ⇌ Butyrate [cytosol] + H+ [cytosol]

17. Calcium transport via proton antiport, irreversible
   calcium(2+) [extracellular space] + H+ [cytosol] → calcium(2+) [cytosol] + H+ [extracellular space]

18. Cob(1)alamin transport via ABC system, EC 3.6.3.33
   ATP [cytosol] + Cob(I)alamin [extracellular space] + H2O [cytosol] → ADP [cytosol] + Cob(I)alamin [cytosol] + H+ [cytosol] + phosphate [cytosol]
   Genes: unknown gene and ERR1022293.contigs.RAST.CDS.1895 and ERR1022293.contigs.RAST.CDS.1897 and ERR1022293.contigs.RAST.CDS.1896

19. Cob(II)alamin transport via ABC system
   ATP [cytosol] + Cob(II)alamin [extracellular space] + H2O [cytosol] → ADP [cytosol] + Cob(II)alamin [cytosol] + H+ [cytosol] + phosphate [cytosol]
   Genes: ERR1022293.contigs.RAST.CDS.1896 and ERR1022293.contigs.RAST.CDS.1895 and ERR1022293.contigs.RAST.CDS.1897

20. cadmium transport out via ABC system, EC 3.6.3.3, 3.6.3.46
   ATP [cytosol] + Cadmium [cytosol] + H2O [cytosol] → ADP [cytosol] + Cadmium [extracellular space] + H+ [cytosol] + phosphate [cytosol]
   Genes: ERR1022293.contigs.RAST.CDS.516 or ERR1022293.contigs.RAST.CDS.3001 or ERR1022293.contigs.RAST.CDS.982

21. cadmium transport out via antiport, reversible
   Cadmium [cytosol] + H+ [extracellular space] + potassium [extracellular space] ⇌ Cadmium [extracellular space] + H+ [cytosol] + potassium [cytosol]
   Genes: ERR1022293.contigs.RAST.CDS.37

22. potassium transport via uniport reversible (facilitated diffusion)
   potassium [extracellular space] ⇌ potassium [cytosol]

23. potassium proton antiporter irreversible
   H+ [extracellular space] + potassium [cytosol] → H+ [cytosol] + potassium [extracellular space]
   Genes: ERR1022293.contigs.RAST.CDS.3615 or ERR1022293.contigs.RAST.CDS.2566 or (ERR1022293.contigs.RAST.CDS.2565 or ERR1022293.contigs.RAST.CDS.3614)

24. Zinc transport out via antiport
   H+ [extracellular space] + potassium [extracellular space] + Zinc [cytosol] ⇌ H+ [cytosol] + potassium [cytosol] + Zinc [extracellular space]
   Genes: ERR1022293.contigs.RAST.CDS.37

25. Cellobiose transport via ATP transporter
   ATP [cytosol] + cellobiose [extracellular space] + H2O [cytosol] → ADP [cytosol] + cellobiose [cytosol] + H+ [cytosol] + phosphate [cytosol]

26. L-cysteinylglycine transport via ABC system
   ATP [cytosol] + L-cysteinylglycine [extracellular space] + H2O [cytosol] → ADP [cytosol] + L-cysteinylglycine [cytosol] + H+ [cytosol] + phosphate [cytosol]
   Genes: (ERR1022293.contigs.RAST.CDS.832 or ERR1022293.contigs.RAST.CDS.2441) or (ERR1022293.contigs.RAST.CDS.834 or ERR1022293.contigs.RAST.CDS.3448) or (ERR1022293.contigs.RAST.CDS.833 or ERR1022293.contigs.RAST.CDS.3450) or ERR1022293.contigs.RAST.CDS.2444 or (ERR1022293.contigs.RAST.CDS.3451 or ERR1022293.contigs.RAST.CDS.836)

27. CO2 Transporter via Diffusion
   CO2 [extracellular space] ⇌ CO2 [cytosol]

28. cobalt transport in/out via permease (no H+)
   Co2+ [cytosol] ⇌ Co2+ [extracellular space]
   Genes: ERR1022293.contigs.RAST.CDS.2571 or ERR1022293.contigs.RAST.CDS.897

29. cytosine transport inout via proton symporter
   cytosine [extracellular space] + H+ [extracellular space] ⇌ cytosine [cytosol] + H+ [cytosol]
   Genes: unknown gene and ERR1022293.contigs.RAST.CDS.3510

30. M-diaminopimelic acid ABC transport
   meso-2,6-Diaminoheptanedioate [extracellular space] + ATP [cytosol] + H2O [cytosol] → meso-2,6-Diaminoheptanedioate [cytosol] + ADP [cytosol] + H+ [cytosol] + phosphate [cytosol]

31. Fatty acid (dodecanoate) transport via facilitated irreversible diffusion
   laurate [extracellular space] ⇌ laurate [cytosol]

32. Deoxyribose transport via ABC system
   ATP [cytosol] + 2-deoxy-D-ribose [extracellular space] + H2O [cytosol] → ADP [cytosol] + 2-deoxy-D-ribose [cytosol] + H+ [cytosol] + phosphate [cytosol]
   Genes: unknown genes and ERR1022293.contigs.RAST.CDS.2633

33. D-Lactate Transport via Proton Symport
   H+ [extracellular space] + D-lactate [extracellular space] ⇌ H+ [cytosol] + D-lactate [cytosol]

34. iron (II) transport via ABC system
   ATP [cytosol] + Fe2+ [extracellular space] + H2O [cytosol] → ADP [cytosol] + Fe2+ [cytosol] + H+ [cytosol] + phosphate [cytosol]
   Genes: ERR1022293.contigs.RAST.CDS.1920 or ERR1022293.contigs.RAST.CDS.3251

35. iron (III) transport via ABC system, EC 3.6.3.30
   ATP [cytosol] + Fe3+ [extracellular space] + H2O [cytosol] → ADP [cytosol] + Fe3+ [cytosol] + H+ [cytosol] + phosphate [cytosol]

36. Folate Transport via Proton Symport
   Folate [extracellular space] + H+ [extracellular space] ⇌ Folate [cytosol] + H+ [cytosol]

37. formate transport via diffusion
   Formate [extracellular space] ⇌ Formate [cytosol]

38. D-fructose transport via PEP:Pyr PTS
   D-Fructose [extracellular space] + Phosphoenolpyruvate [cytosol] → D-Fructose 1-phosphate [cytosol] + Pyruvate [cytosol]
   Genes: ERR1022293.contigs.RAST.CDS.3376 and ERR1022293.contigs.RAST.CDS.2091 and ERR1022293.contigs.RAST.CDS.3376 and ERR1022293.contigs.RAST.CDS.3376 and (ERR1022293.contigs.RAST.CDS.2765 or ERR1022293.contigs.RAST.CDS.3375)

39. Transport of D-Fructose via Uniport
   D-Fructose [extracellular space] ⇌ D-Fructose [cytosol]

40. L-fucose transport via proton symport (2 per proton)
   2 L-fucose [extracellular space] + H+ [extracellular space] ⇌ 2 L-fucose [cytosol] + H+ [cytosol]

41. fumarate reversible transport via symport
   Fumarate [extracellular space] + H+ [extracellular space] ⇌ Fumarate [cytosol] + H+ [cytosol]
   Genes: ERR1022293.contigs.RAST.CDS.2950

42. Galactitol transport via PEP:Pyr PTS
   galactitol [extracellular space] + Phosphoenolpyruvate [cytosol] → Galactitol 1-phosphate [cytosol] + Pyruvate [cytosol]
   Genes: unknown genes and (ERR1022293.contigs.RAST.CDS.2765 or ERR1022293.contigs.RAST.CDS.3375) and ERR1022293.contigs.RAST.CDS.2091 and unknown gene

43. D-galactose transport via ABC system, EC 3.6.3.17
   ATP [cytosol] + D-Galactose [extracellular space] + H2O [cytosol] → ADP [cytosol] + D-Galactose [cytosol] + H+ [cytosol] + phosphate [cytosol]
   Genes: (ERR1022293.contigs.RAST.CDS.2628 or ERR1022293.contigs.RAST.CDS.2635) and unknown gene and ERR1022293.contigs.RAST.CDS.2634

44. D-glucosamine transport via PEP:Pyr PTS
   D-Glucosamine [extracellular space] + Phosphoenolpyruvate [cytosol] → D-Glucosamine 6-phosphate [cytosol] + Pyruvate [cytosol]
   Genes: (ERR1022293.contigs.RAST.CDS.2765 or ERR1022293.contigs.RAST.CDS.3375) and ERR1022293.contigs.RAST.CDS.2091

45. D-glucose transport via ABC system, EC 3.6.3.17
   ATP [cytosol] + D-glucose [extracellular space] + H2O [cytosol] → ADP [cytosol] + D-glucose [cytosol] + H+ [cytosol] + phosphate [cytosol]
   Genes: ((ERR1022293.contigs.RAST.CDS.1131 or ERR1022293.contigs.RAST.CDS.509 or ERR1022293.contigs.RAST.CDS.591) and (ERR1022293.contigs.RAST.CDS.590 or ERR1022293.contigs.RAST.CDS.1130 or ERR1022293.contigs.RAST.CDS.614 or ERR1022293.contigs.RAST.CDS.508) and (ERR1022293.contigs.RAST.CDS.1129 or ERR1022293.contigs.RAST.CDS.507)) or ERR1022293.contigs.RAST.CDS.1784

46. D-glucose transport via PEP:Pyr PTS
   D-glucose [extracellular space] + Phosphoenolpyruvate [cytosol] → D-Glucose 6-phosphate [cytosol] + Pyruvate [cytosol]
   Genes: (ERR1022293.contigs.RAST.CDS.3375 or ERR1022293.contigs.RAST.CDS.2765) and unknown genes and ERR1022293.contigs.RAST.CDS.2091

47. L-glutamine transport via ABC system, EC 3.6.3.21
   ATP [cytosol] + L-glutamine [extracellular space] + H2O [cytosol] → ADP [cytosol] + L-glutamine [cytosol] + H+ [cytosol] + phosphate [cytosol]
   Genes: (unknown gene and ERR1022293.contigs.RAST.CDS.3432 and unknown gene) or ERR1022293.contigs.RAST.CDS.3431

48. L-glutamate transport via proton symport, reversible
   L-glutamate [extracellular space] + H+ [extracellular space] ⇌ L-glutamate [cytosol] + H+ [cytosol]
   Genes: ERR1022293.contigs.RAST.CDS.538

49. Glycyl-L-asparagine transport via ABC system
   ATP [cytosol] + Glycyl-L-asparagine [extracellular space] + H2O [cytosol] → ADP [cytosol] + Glycyl-L-asparagine [cytosol] + H+ [cytosol] + phosphate [cytosol]
   Genes: (ERR1022293.contigs.RAST.CDS.2441 or ERR1022293.contigs.RAST.CDS.832) or (ERR1022293.contigs.RAST.CDS.834 or ERR1022293.contigs.RAST.CDS.3448) or (ERR1022293.contigs.RAST.CDS.833 or ERR1022293.contigs.RAST.CDS.3450) or ERR1022293.contigs.RAST.CDS.2444 or (ERR1022293.contigs.RAST.CDS.836 or ERR1022293.contigs.RAST.CDS.3451)

50. Glycyl-L-aspartate transport via ABC system
   ATP [cytosol] + Glycyl-L-aspartate [extracellular space] + H2O [cytosol] → ADP [cytosol] + Glycyl-L-aspartate [cytosol] + H+ [cytosol] + phosphate [cytosol]
   Genes: (ERR1022293.contigs.RAST.CDS.832 or ERR1022293.contigs.RAST.CDS.2441) or (ERR1022293.contigs.RAST.CDS.834 or ERR1022293.contigs.RAST.CDS.3448) or (ERR1022293.contigs.RAST.CDS.833 or ERR1022293.contigs.RAST.CDS.3450) or ERR1022293.contigs.RAST.CDS.2444 or (ERR1022293.contigs.RAST.CDS.836 or ERR1022293.contigs.RAST.CDS.3451)

51. sn-Glycerol 3-phosphate transport via ABC system, EC 3.6.3.20
   ATP [cytosol] + Glycerol 3-phosphate [extracellular space] + H2O [cytosol] → ADP [cytosol] + Glycerol 3-phosphate [cytosol] + H+ [cytosol] + phosphate [cytosol]
   Genes: ERR1022293.contigs.RAST.CDS.302

52. Gly-Cys ABC transporter
   ATP [cytosol] + Gly-Cys [extracellular space] + H2O [cytosol] → ADP [cytosol] + Gly-Cys [cytosol] + H+ [cytosol] + phosphate [cytosol]
   Genes: (ERR1022293.contigs.RAST.CDS.2441 or ERR1022293.contigs.RAST.CDS.832) or (ERR1022293.contigs.RAST.CDS.3448 or ERR1022293.contigs.RAST.CDS.834) or (ERR1022293.contigs.RAST.CDS.833 or ERR1022293.contigs.RAST.CDS.3450) or ERR1022293.contigs.RAST.CDS.2444 or (ERR1022293.contigs.RAST.CDS.3451 or ERR1022293.contigs.RAST.CDS.836)

53. Glycyl-L-glutamine transport via ABC system
   ATP [cytosol] + Glycyl-L-glutamine [extracellular space] + H2O [cytosol] → ADP [cytosol] + Glycyl-L-glutamine [cytosol] + H+ [cytosol] + phosphate [cytosol]
   Genes: (ERR1022293.contigs.RAST.CDS.2441 or ERR1022293.contigs.RAST.CDS.832) or (ERR1022293.contigs.RAST.CDS.834 or ERR1022293.contigs.RAST.CDS.3448) or (ERR1022293.contigs.RAST.CDS.3450 or ERR1022293.contigs.RAST.CDS.833) or ERR1022293.contigs.RAST.CDS.2444 or (ERR1022293.contigs.RAST.CDS.3451 or ERR1022293.contigs.RAST.CDS.836)

54. Glycyl-L-glutamate transport via ABC system
   ATP [cytosol] + Glycyl-L-glutamate [extracellular space] + H2O [cytosol] → ADP [cytosol] + Glycyl-L-glutamate [cytosol] + H+ [cytosol] + phosphate [cytosol]
   Genes: (ERR1022293.contigs.RAST.CDS.2441 or ERR1022293.contigs.RAST.CDS.832) or (ERR1022293.contigs.RAST.CDS.3448 or ERR1022293.contigs.RAST.CDS.834) or (ERR1022293.contigs.RAST.CDS.3450 or ERR1022293.contigs.RAST.CDS.833) or ERR1022293.contigs.RAST.CDS.2444 or (ERR1022293.contigs.RAST.CDS.836 or ERR1022293.contigs.RAST.CDS.3451)

55. Transport of Glycylleucine by the Apical Pept1 Amino Acid Transporters
   Glycylleucine [extracellular space] + H+ [extracellular space] → Glycylleucine [cytosol] + H+ [cytosol]
   Genes: (ERR1022293.contigs.RAST.CDS.2441 or ERR1022293.contigs.RAST.CDS.832) or (ERR1022293.contigs.RAST.CDS.834 or ERR1022293.contigs.RAST.CDS.3448) or (ERR1022293.contigs.RAST.CDS.3450 or ERR1022293.contigs.RAST.CDS.833) or ERR1022293.contigs.RAST.CDS.2444 or (ERR1022293.contigs.RAST.CDS.836 or ERR1022293.contigs.RAST.CDS.3451)

56. Glycyl-L-methionine transport via ABC system
   ATP [cytosol] + Glycyl-L-methionine [extracellular space] + H2O [cytosol] → ADP [cytosol] + Glycyl-L-methionine [cytosol] + H+ [cytosol] + phosphate [cytosol]
   Genes: (ERR1022293.contigs.RAST.CDS.2441 or ERR1022293.contigs.RAST.CDS.832) or (ERR1022293.contigs.RAST.CDS.834 or ERR1022293.contigs.RAST.CDS.3448) or (ERR1022293.contigs.RAST.CDS.833 or ERR1022293.contigs.RAST.CDS.3450) or ERR1022293.contigs.RAST.CDS.2444 or (ERR1022293.contigs.RAST.CDS.836 or ERR1022293.contigs.RAST.CDS.3451)

57. Glycyl-L-phenylalanine transport via ABC system
   ATP [cytosol] + Glycylphenylalanine [extracellular space] + H2O [cytosol] → ADP [cytosol] + Glycylphenylalanine [cytosol] + H+ [cytosol] + phosphate [cytosol]
   Genes: (ERR1022293.contigs.RAST.CDS.832 or ERR1022293.contigs.RAST.CDS.2441) or (ERR1022293.contigs.RAST.CDS.834 or ERR1022293.contigs.RAST.CDS.3448) or (ERR1022293.contigs.RAST.CDS.833 or ERR1022293.contigs.RAST.CDS.3450) or ERR1022293.contigs.RAST.CDS.2444 or (ERR1022293.contigs.RAST.CDS.836 or ERR1022293.contigs.RAST.CDS.3451)

58. Glycyl-L-proline transport via ABC system
   ATP [cytosol] + Glycylproline [extracellular space] + H2O [cytosol] → ADP [cytosol] + Glycylproline [cytosol] + H+ [cytosol] + phosphate [cytosol]
   Genes: (ERR1022293.contigs.RAST.CDS.2441 or ERR1022293.contigs.RAST.CDS.832) or (ERR1022293.contigs.RAST.CDS.834 or ERR1022293.contigs.RAST.CDS.3448) or (ERR1022293.contigs.RAST.CDS.3450 or ERR1022293.contigs.RAST.CDS.833) or ERR1022293.contigs.RAST.CDS.2444 or (ERR1022293.contigs.RAST.CDS.3451 or ERR1022293.contigs.RAST.CDS.836)

59. Glycyl-L-tyrosine transport via ABC system
   ATP [cytosol] + Glycyl-L-tyrosine [extracellular space] + H2O [cytosol] → ADP [cytosol] + Glycyl-L-tyrosine [cytosol] + H+ [cytosol] + phosphate [cytosol]
   Genes: (ERR1022293.contigs.RAST.CDS.832 or ERR1022293.contigs.RAST.CDS.2441) or (ERR1022293.contigs.RAST.CDS.3448 or ERR1022293.contigs.RAST.CDS.834) or (ERR1022293.contigs.RAST.CDS.833 or ERR1022293.contigs.RAST.CDS.3450) or ERR1022293.contigs.RAST.CDS.2444 or (ERR1022293.contigs.RAST.CDS.836 or ERR1022293.contigs.RAST.CDS.3451)

60. H2O Transport via Diffusion
   H2O [extracellular space] ⇌ H2O [cytosol]

61. hydrogen transport
   Hydrogen [cytosol] ⇌ Hydrogen [extracellular space]

62. Heme transport via ABC system, EC 3.6.3.41
   ATP [cytosol] + H2O [cytosol] + Protoheme [extracellular space] → ADP [cytosol] + H+ [cytosol] + Protoheme [cytosol] + phosphate [cytosol]

63. Mercury (Hg+2) ABC transporter
   ATP [cytosol] + H2O [cytosol] + Hg2+ [cytosol] → ADP [cytosol] + H+ [cytosol] + Hg2+ [extracellular space] + phosphate [cytosol]
   Genes: ERR1022293.contigs.RAST.CDS.3001 or ERR1022293.contigs.RAST.CDS.982 or ERR1022293.contigs.RAST.CDS.516

64. L-histidine transport via ABC system, EC 3.6.3.21
   ATP [cytosol] + H2O [cytosol] + L-histidine [extracellular space] → ADP [cytosol] + H+ [cytosol] + L-histidine [cytosol] + phosphate [cytosol]
   Genes: ERR1022293.contigs.RAST.CDS.535

65. Hypoxanthine Transport
   Hypoxanthine [extracellular space] ⇌ Hypoxanthine [cytosol]
   Genes: ERR1022293.contigs.RAST.CDS.1995

66. L-isoleucine transport via ABC system
   ATP [cytosol] + H2O [cytosol] + L-isoleucine [extracellular space] → ADP [cytosol] + H+ [cytosol] + L-isoleucine [cytosol] + phosphate [cytosol]
   Genes: ERR1022293.contigs.RAST.CDS.825 or ERR1022293.contigs.RAST.CDS.829 or ERR1022293.contigs.RAST.CDS.827 or ERR1022293.contigs.RAST.CDS.826 or ERR1022293.contigs.RAST.CDS.828

67. Inulin import through ABC transport system
   ATP [cytosol] + H2O [cytosol] + Chicory inulin [extracellular space] → ADP [cytosol] + H+ [cytosol] + Chicory inulin [cytosol] + phosphate [cytosol]

68. L-leucine transport via ABC system
   ATP [cytosol] + H2O [cytosol] + L-leucine [extracellular space] → ADP [cytosol] + H+ [cytosol] + L-leucine [cytosol] + phosphate [cytosol]
   Genes: ERR1022293.contigs.RAST.CDS.825 or ERR1022293.contigs.RAST.CDS.829 or ERR1022293.contigs.RAST.CDS.827 or ERR1022293.contigs.RAST.CDS.826 or ERR1022293.contigs.RAST.CDS.828

69. Linoleic Acid (N-C18:2) Transport in via Diffusion
   linoleate [extracellular space] ⇌ linoleate [cytosol]

70. L-Lactate Reversible Transport via Proton Symport
   H+ [extracellular space] + L-lactate [extracellular space] ⇌ H+ [cytosol] + L-lactate [cytosol]

71. maltohexaose transport via ABC system
   ATP [cytosol] + H2O [cytosol] + Maltohexaose [extracellular space] → ADP [cytosol] + H+ [cytosol] + Maltohexaose [cytosol] + phosphate [cytosol]
   Genes: (ERR1022293.contigs.RAST.CDS.363 or ERR1022293.contigs.RAST.CDS.1568) or (ERR1022293.contigs.RAST.CDS.1569 or ERR1022293.contigs.RAST.CDS.362) or (ERR1022293.contigs.RAST.CDS.1177 or ERR1022293.contigs.RAST.CDS.364 or ERR1022293.contigs.RAST.CDS.1567)

72. Maltotriose transport via ABC system, EC 3.6.3
   ATP [cytosol] + H2O [cytosol] + maltotriose [extracellular space] → ADP [cytosol] + H+ [cytosol] + maltotriose [cytosol] + phosphate [cytosol]
   Genes: (ERR1022293.contigs.RAST.CDS.364 or ERR1022293.contigs.RAST.CDS.1177 or ERR1022293.contigs.RAST.CDS.1567) and unknown gene and (ERR1022293.contigs.RAST.CDS.362 or ERR1022293.contigs.RAST.CDS.1569) and (ERR1022293.contigs.RAST.CDS.363 or ERR1022293.contigs.RAST.CDS.1568)

73. maltose transport via ABC system, EC 3.6.3.19
   ATP [cytosol] + H2O [cytosol] + Maltose [extracellular space] → ADP [cytosol] + H+ [cytosol] + Maltose [cytosol] + phosphate [cytosol]
   Genes: ((ERR1022293.contigs.RAST.CDS.590 or ERR1022293.contigs.RAST.CDS.1130 or ERR1022293.contigs.RAST.CDS.508 or ERR1022293.contigs.RAST.CDS.614) and (ERR1022293.contigs.RAST.CDS.507 or ERR1022293.contigs.RAST.CDS.1129) and (ERR1022293.contigs.RAST.CDS.1131 or ERR1022293.contigs.RAST.CDS.509 or ERR1022293.contigs.RAST.CDS.591)) or ERR1022293.contigs.RAST.CDS.1784 or ((ERR1022293.contigs.RAST.CDS.1177 or ERR1022293.contigs.RAST.CDS.364 or ERR1022293.contigs.RAST.CDS.1567) and (ERR1022293.contigs.RAST.CDS.363 or ERR1022293.contigs.RAST.CDS.1568) and (ERR1022293.contigs.RAST.CDS.1569 or ERR1022293.contigs.RAST.CDS.362))

74. maltose transport via PEP:Pyr PTS
   Maltose [extracellular space] + Phosphoenolpyruvate [cytosol] → Maltose 6-phosphate [cytosol] + Pyruvate [cytosol]
   Genes: (ERR1022293.contigs.RAST.CDS.2765 or ERR1022293.contigs.RAST.CDS.3375) and unknown genes and ERR1022293.contigs.RAST.CDS.2091

75. D-mannose transport via PEP:Pyr PTS
   D-Mannose [extracellular space] + Phosphoenolpyruvate [cytosol] → D-Mannose 6-phosphate [cytosol] + Pyruvate [cytosol]
   Genes: ERR1022293.contigs.RAST.CDS.1871 or (ERR1022293.contigs.RAST.CDS.1872 and ERR1022293.contigs.RAST.CDS.2091 and unknown genes and (ERR1022293.contigs.RAST.CDS.2765 or ERR1022293.contigs.RAST.CDS.3375))

76. Melibiose transport in via symport, reversible
   H+ [extracellular space] + Melibiose [extracellular space] ⇌ H+ [cytosol] + Melibiose [cytosol]
   Genes: ERR1022293.contigs.RAST.CDS.3544

77. L-methionyl-L-alanine transport via ABC system
   ATP [cytosol] + H2O [cytosol] + L-methionyl-L-alanine [extracellular space] → ADP [cytosol] + H+ [cytosol] + L-methionyl-L-alanine [cytosol] + phosphate [cytosol]
   Genes: (ERR1022293.contigs.RAST.CDS.2441 or ERR1022293.contigs.RAST.CDS.832) or (ERR1022293.contigs.RAST.CDS.834 or ERR1022293.contigs.RAST.CDS.3448) or (ERR1022293.contigs.RAST.CDS.833 or ERR1022293.contigs.RAST.CDS.3450) or ERR1022293.contigs.RAST.CDS.2444 or (ERR1022293.contigs.RAST.CDS.3451 or ERR1022293.contigs.RAST.CDS.836)

78. D-methionine transport via ABC system
   ATP [cytosol] + H2O [cytosol] + D-Methionine [extracellular space] → ADP [cytosol] + H+ [cytosol] + D-Methionine [cytosol] + phosphate [cytosol]
   Genes: ERR1022293.contigs.RAST.CDS.956 and unknown gene and ERR1022293.contigs.RAST.CDS.957

79. L-methionine S-oxide transport via ABC system
   ATP [cytosol] + H2O [cytosol] + L-Methionine Sulfoxide [extracellular space] → ADP [cytosol] + H+ [cytosol] + L-Methionine Sulfoxide [cytosol] + phosphate [cytosol]
   Genes: unknown gene and ERR1022293.contigs.RAST.CDS.957 and ERR1022293.contigs.RAST.CDS.956

80. L-methionine R-oxide transport via ABC system
   ATP [cytosol] + H2O [cytosol] + L-methionine-R-sulfoxide [extracellular space] → ADP [cytosol] + H+ [cytosol] + L-methionine-R-sulfoxide [cytosol] + phosphate [cytosol]
   Genes: unknown gene and ERR1022293.contigs.RAST.CDS.957 and ERR1022293.contigs.RAST.CDS.956

81. L-methionine transport via ABC system
   ATP [cytosol] + H2O [cytosol] + L-methionine [extracellular space] → ADP [cytosol] + H+ [cytosol] + L-methionine [cytosol] + phosphate [cytosol]
   Genes: unknown gene and ERR1022293.contigs.RAST.CDS.957 and ERR1022293.contigs.RAST.CDS.956

82. Menaquinone secretion (menaquinone 7)
   Menaquinone 7 [extracellular space] → Menaquinone 7 [cytosol]

83. mannitol transport via PEP:Pyr PTS
   D-Mannitol [extracellular space] + Phosphoenolpyruvate [cytosol] → D-Mannitol 1-phosphate [cytosol] + Pyruvate [cytosol]
   Genes: ERR1022293.contigs.RAST.CDS.2091 and unknown genes and (ERR1022293.contigs.RAST.CDS.3375 or ERR1022293.contigs.RAST.CDS.2765)

84. manganese transport in via proton symport
   H+ [extracellular space] + Mn2+ [extracellular space] → H+ [cytosol] + Mn2+ [cytosol]

85. Sodium Proton Antiporter (H:Na Is 1:1)
   H+ [extracellular space] + Sodium [cytosol] ⇌ H+ [cytosol] + Sodium [extracellular space]
   Genes: ERR1022293.contigs.RAST.CDS.2940 or (ERR1022293.contigs.RAST.CDS.2940 and unknown gene)

86. Transport of Ammonium ion, EC 3.2.1.18
   Ammonium [extracellular space] ⇌ Ammonium [cytosol]

87. nitrate transport via ABC system
   ATP [cytosol] + H2O [cytosol] + Nitrate [extracellular space] → ADP [cytosol] + H+ [cytosol] + Nitrate [cytosol] + phosphate [cytosol]
   Genes: ERR1022293.contigs.RAST.CDS.1042

88. O2 transport in via diffusion
   O2 [extracellular space] → O2 [cytosol]

89. Octadecanoate transport via proton symport
   H+ [extracellular space] + octadecanoate (n-C18:0) [extracellular space] → H+ [cytosol] + octadecanoate (n-C18:0) [cytosol]

90. Lead (Pb+2) ABC transporter
   ATP [cytosol] + H2O [cytosol] + Lead [cytosol] → ADP [cytosol] + H+ [cytosol] + Lead [extracellular space] + phosphate [cytosol]
   Genes: ERR1022293.contigs.RAST.CDS.3001 or ERR1022293.contigs.RAST.CDS.982 or ERR1022293.contigs.RAST.CDS.516

91. L-phenylalanine reversible transport via proton symport
   H+ [extracellular space] + L-phenylalanine [extracellular space] ⇌ H+ [cytosol] + L-phenylalanine [cytosol]

92. phosphate transport via ABC system, EC 3.6.3.27
   ATP [cytosol] + H2O [cytosol] + phosphate [extracellular space] → ADP [cytosol] + H+ [cytosol] + 2 phosphate [cytosol]
   Genes: ERR1022293.contigs.RAST.CDS.3368 and ERR1022293.contigs.RAST.CDS.3366 and ERR1022293.contigs.RAST.CDS.3365 and ERR1022293.contigs.RAST.CDS.3364

93. PIt7ir
   3 Sodium [extracellular space] + phosphate [extracellular space] → 3 Sodium [cytosol] + phosphate [cytosol]
   Genes: ERR1022293.contigs.RAST.CDS.1826 or ERR1022293.contigs.RAST.CDS.3362

94. Pantothenate transport via ECF transporter
   ATP [cytosol] + H2O [cytosol] + (R)-Pantothenate [extracellular space] → ADP [cytosol] + H+ [cytosol] + phosphate [cytosol] + (R)-Pantothenate [cytosol]

95. Propanal transport in via proton symport
   H+ [extracellular space] + Propanal [extracellular space] ⇌ H+ [cytosol] + Propanal [cytosol]

96. Propionate transport via proton symport reversible
   H+ [cytosol] + Propionate [cytosol] ⇌ H+ [extracellular space] + Propionate [extracellular space]

97. Propanol transport via proton symport, reversible
   H+ [extracellular space] + 1-Propanol [extracellular space] ⇌ H+ [cytosol] + 1-Propanol [cytosol]

98. Putrescine-ABC transport, EC 3.6.3.31
   ATP [cytosol] + H2O [cytosol] + Putrescine [extracellular space] → ADP [cytosol] + H+ [cytosol] + phosphate [cytosol] + Putrescine [cytosol]
   Genes: unknown genes and ERR1022293.contigs.RAST.CDS.3206 and ERR1022293.contigs.RAST.CDS.3208 and unknown gene and ERR1022293.contigs.RAST.CDS.3207 and ERR1022293.contigs.RAST.CDS.3209

99. riboflavin transport in via proton symport reversible
   H+ [extracellular space] + Riboflavin [extracellular space] ⇌ H+ [cytosol] + Riboflavin [cytosol]
   Genes: ERR1022293.contigs.RAST.CDS.1601

100. salicin transport via PEP:Pyr PTS
   Phosphoenolpyruvate [cytosol] + Salicin [extracellular space] → Pyruvate [cytosol] + Salicin 6-phosphate [cytosol]
   Genes: unknown gene and ERR1022293.contigs.RAST.CDS.2091 and unknown genes and (ERR1022293.contigs.RAST.CDS.2765 or ERR1022293.contigs.RAST.CDS.3375)

101. D sorbitol transport via PEPPyr PTS
   Phosphoenolpyruvate [cytosol] + D-glucitol [extracellular space] → Pyruvate [cytosol] + D-Sorbitol 6-phosphate [cytosol]
   Genes: unknown gene and (ERR1022293.contigs.RAST.CDS.3375 or ERR1022293.contigs.RAST.CDS.2765) and unknown gene and ERR1022293.contigs.RAST.CDS.2091 and unknown gene

102. L-serine reversible transport via proton symport
   H+ [extracellular space] + L-serine [extracellular space] ⇌ H+ [cytosol] + L-serine [cytosol]

103. Siroheme transport via ABC system
   ATP [cytosol] + H2O [cytosol] + Siroheme [extracellular space] → ADP [cytosol] + H+ [cytosol] + phosphate [cytosol] + Siroheme [cytosol]

104. sulfate transport in via proton symport
   H+ [extracellular space] + sulfate [extracellular space] ⇌ H+ [cytosol] + sulfate [cytosol]
   Genes: ERR1022293.contigs.RAST.CDS.3346

105. spermidine transport via ABC system, EC 3.6.3.31
   ATP [cytosol] + H2O [cytosol] + Spermidine [extracellular space] → ADP [cytosol] + H+ [cytosol] + phosphate [cytosol] + Spermidine [cytosol]
   Genes: unknown genes and ERR1022293.contigs.RAST.CDS.3206 and ERR1022293.contigs.RAST.CDS.3208 and unknown gene and ERR1022293.contigs.RAST.CDS.3209 and ERR1022293.contigs.RAST.CDS.3207

106. succinate transport via proton symport
   H+ [extracellular space] + Succinate [extracellular space] ⇌ H+ [cytosol] + Succinate [cytosol]

107. sucrose transport via PEP:Pyr PTS, EC 2.7.1.69
   Phosphoenolpyruvate [cytosol] + Sucrose [extracellular space] → Pyruvate [cytosol] + Sucrose 6-phosphate [cytosol]
   Genes: (ERR1022293.contigs.RAST.CDS.2765 or ERR1022293.contigs.RAST.CDS.3375) and unknown gene and ERR1022293.contigs.RAST.CDS.2091 and unknown gene

108. taurine transport via ABC system, EC 3.6.3.36
   ATP [cytosol] + H2O [cytosol] + Taurine [extracellular space] → ADP [cytosol] + H+ [cytosol] + phosphate [cytosol] + Taurine [cytosol]
   Genes: ERR1022293.contigs.RAST.CDS.1042

109. Thiamine Transport in via Proton Antiport
   H+ [cytosol] + Thiamin [extracellular space] ⇌ H+ [extracellular space] + Thiamin [cytosol]

110. trehalose transport via PEP:Pyr PTS, EC 2.7.1.69
   Phosphoenolpyruvate [cytosol] + Trehalose [extracellular space] → Pyruvate [cytosol] + alpha,alpha-Trehalose 6-phosphate [cytosol]
   Genes: unknown genes and (ERR1022293.contigs.RAST.CDS.3375 or ERR1022293.contigs.RAST.CDS.2765) and ERR1022293.contigs.RAST.CDS.2091

111. Tetradecanoate transport via proton symport
   H+ [extracellular space] + tetradecanoate (n-C14:0) [extracellular space] → H+ [cytosol] + tetradecanoate (n-C14:0) [cytosol]

112. L-tyrosine reversible transport via proton symport
   H+ [extracellular space] + L-tyrosine [extracellular space] ⇌ H+ [cytosol] + L-tyrosine [cytosol]

113. uracil transport in via proton symport reversible
   H+ [extracellular space] + uracil [extracellular space] ⇌ H+ [cytosol] + uracil [cytosol]
   Genes: ERR1022293.contigs.RAST.CDS.1599

114. L-valine transport via ABC system
   ATP [cytosol] + H2O [cytosol] + L-valine [extracellular space] → ADP [cytosol] + H+ [cytosol] + phosphate [cytosol] + L-valine [cytosol]
   Genes: ERR1022293.contigs.RAST.CDS.825 or ERR1022293.contigs.RAST.CDS.829 or ERR1022293.contigs.RAST.CDS.827 or ERR1022293.contigs.RAST.CDS.826 or ERR1022293.contigs.RAST.CDS.828

115. Xylotetraose transport via ABC system
   ATP [cytosol] + H2O [cytosol] + Xylooligosaccharide, xylotetraose [extracellular space] → ADP [cytosol] + H+ [cytosol] + phosphate [cytosol] + Xylooligosaccharide, xylotetraose [cytosol]

116. D-Xylose Reversible Transport
   aldehydo-D-xylose [extracellular space] ⇌ aldehydo-D-xylose [cytosol]
   Genes: ERR1022293.contigs.RAST.CDS.2273

117. Major Facilitator (Mfs) Tcdb:2.A.18.6.3
   L-glutamate [extracellular space] + Sodium [extracellular space] → L-glutamate [cytosol] + Sodium [cytosol]
   Genes: ERR1022293.contigs.RAST.CDS.538

118. ATP-Binding Cassette (ABC) Tcdb:3.A.1.211.1
   ATP [cytosol] + H2O [cytosol] + gamma-linolenate [cytosol] → ADP [cytosol] + H+ [cytosol] + gamma-linolenate [extracellular space] + phosphate [cytosol]

119. Major Facilitator(MFS) TCDB:2.A.1.14.6
   Chloride [extracellular space] ⇌ Chloride [cytosol]

120. Copper transport via ABC system, EC 3.6.3.4
   ATP [cytosol] + Cu2+ [extracellular space] + H2O [cytosol] → ADP [cytosol] + Cu2+ [cytosol] + H+ [cytosol] + phosphate [cytosol]
   Genes: ERR1022293.contigs.RAST.CDS.982 or ERR1022293.contigs.RAST.CDS.3001 or ERR1022293.contigs.RAST.CDS.516

121. Copper export via ATPase, EC 3.6.3, 3.6.3.4
   ATP [cytosol] + Cu2+ [cytosol] + H2O [cytosol] → ADP [cytosol] + Cu2+ [extracellular space] + H+ [cytosol] + phosphate [cytosol]
   Genes: ERR1022293.contigs.RAST.CDS.516 or ERR1022293.contigs.RAST.CDS.3001 or ERR1022293.contigs.RAST.CDS.982

122. magnesium transport via ABC system, EC 3.6.3.2
   ATP [cytosol] + H2O [cytosol] + magnesium [extracellular space] → ADP [cytosol] + H+ [cytosol] + magnesium [cytosol] + phosphate [cytosol]

123. magnesium transport in/out via permease (no H+)
   magnesium [cytosol] ⇌ magnesium [extracellular space]
   Genes: ERR1022293.contigs.RAST.CDS.2571 or ERR1022293.contigs.RAST.CDS.897

124. D-ribose transport out via ABC system
   ATP [cytosol] + H2O [cytosol] + D-ribose [cytosol] → ADP [cytosol] + H+ [cytosol] + phosphate [cytosol] + D-ribose [extracellular space]
   Genes: unknown gene and ERR1022293.contigs.RAST.CDS.2633 and unknown genes

125. D-ribose transport via ABC system, EC 3.6.3.17
   ATP [cytosol] + H2O [cytosol] + D-ribose [extracellular space] → ADP [cytosol] + H+ [cytosol] + phosphate [cytosol] + D-ribose [cytosol]
   Genes: unknown gene and ERR1022293.contigs.RAST.CDS.2633 and unknown genes

Genes: ERR1022293.contigs.RAST.CDS.2765, ERR1022293.contigs.RAST.CDS.3375, ERR1022293.contigs.RAST.CDS.2091, ERR1022293.contigs.RAST.CDS.1897, ERR1022293.contigs.RAST.CDS.1895, ERR1022293.contigs.RAST.CDS.1896, ERR1022293.contigs.RAST.CDS.832, ERR1022293.contigs.RAST.CDS.2441, ERR1022293.contigs.RAST.CDS.834, ERR1022293.contigs.RAST.CDS.3448, ERR1022293.contigs.RAST.CDS.3450, ERR1022293.contigs.RAST.CDS.833, ERR1022293.contigs.RAST.CDS.2444, ERR1022293.contigs.RAST.CDS.3451, ERR1022293.contigs.RAST.CDS.836, ERR1022293.contigs.RAST.CDS.1131, ERR1022293.contigs.RAST.CDS.509, ERR1022293.contigs.RAST.CDS.591, ERR1022293.contigs.RAST.CDS.507, ERR1022293.contigs.RAST.CDS.1129, ERR1022293.contigs.RAST.CDS.614, ERR1022293.contigs.RAST.CDS.508, ERR1022293.contigs.RAST.CDS.1130, ERR1022293.contigs.RAST.CDS.590, ERR1022293.contigs.RAST.CDS.1784, ERR1022293.contigs.RAST.CDS.2873, ERR1022293.contigs.RAST.CDS.516, ERR1022293.contigs.RAST.CDS.3001, ERR1022293.contigs.RAST.CDS.982, ERR1022293.contigs.RAST.CDS.37, ERR1022293.contigs.RAST.CDS.2571, ERR1022293.contigs.RAST.CDS.897, ERR1022293.contigs.RAST.CDS.3510, ERR1022293.contigs.RAST.CDS.2633, ERR1022293.contigs.RAST.CDS.1920, ERR1022293.contigs.RAST.CDS.3251, ERR1022293.contigs.RAST.CDS.3376, ERR1022293.contigs.RAST.CDS.2950, ERR1022293.contigs.RAST.CDS.2628, ERR1022293.contigs.RAST.CDS.2635, ERR1022293.contigs.RAST.CDS.2634, ERR1022293.contigs.RAST.CDS.3432, ERR1022293.contigs.RAST.CDS.3431, ERR1022293.contigs.RAST.CDS.538, ERR1022293.contigs.RAST.CDS.302, ERR1022293.contigs.RAST.CDS.535, ERR1022293.contigs.RAST.CDS.1995, ERR1022293.contigs.RAST.CDS.825, ERR1022293.contigs.RAST.CDS.829, ERR1022293.contigs.RAST.CDS.827, ERR1022293.contigs.RAST.CDS.826, ERR1022293.contigs.RAST.CDS.828, ERR1022293.contigs.RAST.CDS.3615, ERR1022293.contigs.RAST.CDS.2566, ERR1022293.contigs.RAST.CDS.2565, ERR1022293.contigs.RAST.CDS.3614, ERR1022293.contigs.RAST.CDS.363, ERR1022293.contigs.RAST.CDS.1568, ERR1022293.contigs.RAST.CDS.1569, ERR1022293.contigs.RAST.CDS.362, ERR1022293.contigs.RAST.CDS.1177, ERR1022293.contigs.RAST.CDS.364, ERR1022293.contigs.RAST.CDS.1567, ERR1022293.contigs.RAST.CDS.1871, ERR1022293.contigs.RAST.CDS.1872, ERR1022293.contigs.RAST.CDS.3544, ERR1022293.contigs.RAST.CDS.956, ERR1022293.contigs.RAST.CDS.957, ERR1022293.contigs.RAST.CDS.2940, ERR1022293.contigs.RAST.CDS.1042, ERR1022293.contigs.RAST.CDS.3368, ERR1022293.contigs.RAST.CDS.3366, ERR1022293.contigs.RAST.CDS.3365, ERR1022293.contigs.RAST.CDS.3364, ERR1022293.contigs.RAST.CDS.1826, ERR1022293.contigs.RAST.CDS.3362, ERR1022293.contigs.RAST.CDS.3206, ERR1022293.contigs.RAST.CDS.3208, ERR1022293.contigs.RAST.CDS.3207, ERR1022293.contigs.RAST.CDS.3209, ERR1022293.contigs.RAST.CDS.1601, ERR1022293.contigs.RAST.CDS.3346, ERR1022293.contigs.RAST.CDS.1599, ERR1022293.contigs.RAST.CDS.2273

Subsystem: Transport, extracellular